IMP biosynthesis via salvage pathway in Marinomonas profundi

Class: Purine metabolism. Proteins placed by automatic annotation (unreviewed entries).

Sub-pathway: IMP from inosine
Step 1 of 1: inosine kinase (EC 2.7.1.73). Genes: gsk (HGG82_03690, A0A847R045)
  inosine + ATP = IMP + ADP + H(+) [RHEA:21140]
  guanosine + ATP = GMP + ADP + H(+) [RHEA:27710]
